1-deoxy-D-xylulose 5-phosphate biosynthesis in Labilibaculum antarcticum

Class: Metabolic intermediate biosynthesis. Proteins placed by automatic annotation (unreviewed entries).

Sub-pathway: 1-deoxy-D-xylulose 5-phosphate from D-glyceraldehyde 3-phosphate and pyruvate
Step 1 of 1: 1-deoxy-D-xylulose-5-phosphate synthase (EC 2.2.1.7). Genes: dxs (ALGA_1516, A0A1Y1CIQ3)
  D-glyceraldehyde 3-phosphate + pyruvate + H(+) = 1-deoxy-D-xylulose 5-phosphate + CO2 [RHEA:12605]
